Dimethylallyl diphosphate biosynthesis in Leptospira sarikeiensis

Class: Isoprenoid biosynthesis. Proteins placed by automatic annotation (unreviewed entries).

Sub-pathway: dimethylallyl diphosphate from (2E)-4-hydroxy-3-methylbutenyl diphosphate
Step 1 of 1: 4-hydroxy-3-methylbut-2-enyl diphosphate reductase (EC 1.17.7.4). Genes: ispH (EHQ64_15290, A0A4R9K5B6)
  dimethylallyl diphosphate + 2 oxidized [2Fe-2S]-[ferredoxin] + H2O = (2E)-4-hydroxy-3-methylbut-2-enyl diphosphate + 2 reduced [2Fe-2S]-[ferredoxin] + 2 H(+) [RHEA:24825]
  isopentenyl diphosphate + 2 oxidized [2Fe-2S]-[ferredoxin] + H2O = (2E)-4-hydroxy-3-methylbut-2-enyl diphosphate + 2 reduced [2Fe-2S]-[ferredoxin] + 2 H(+) [RHEA:24488]
